Heme O biosynthesis in Actinokineospora auranticolor

Class: Porphyrin-containing compound metabolism. Proteins placed by automatic annotation (unreviewed entries).

Sub-pathway: heme O from protoheme
Step 1 of 1: heme o synthase (EC 2.5.1.141). Genes: ctaB (CLV40_109126, A0A2S6GNN7)
  heme b + (2E,6E)-farnesyl diphosphate + H2O = Fe(II)-heme o + diphosphate [RHEA:28070]
